Protein ubiquitination in Dryobates pubescens

Class: Protein modification. Proteins placed by automatic annotation (unreviewed entries).

Member: small monomeric GTPase (EC 3.6.5.2). Genes: N307_13097 (A0A093GF35)
  GTP + H2O = GDP + phosphate + H(+) [RHEA:19669]
Other members. Genes: N307_10068 (A0A093FTM2), N307_03123 (A0A093FWE0), N307_08426 (A0A093FYJ1), N307_09785 (A0A093FZ64), N307_08897 (A0A093FZC9), N307_04404 (A0A093FZU1), N307_06507 (A0A093FZZ8), N307_09990 (A0A093G195), N307_07493 (A0A093G1X7), N307_06038 (A0A093G2I7), N307_15006 (A0A093G4C7), N307_11186 (A0A093G4M6), N307_10307 (A0A093G5Q4), N307_10583 (A0A093G622), N307_10157 (A0A093G7A6), N307_12110 (A0A093G7P8), N307_09989 (A0A093G7R7), N307_04638 (A0A093G819), N307_08546 (A0A093G894), N307_12599 (A0A093G8E6), N307_05200 (A0A093G8L1), N307_14072 (A0A093G942), N307_06822 (A0A093GA88), N307_13452 (A0A093GCU8), N307_02534 (A0A093GDY6), N307_13057 (A0A093GEP1), N307_08153 (A0A093GEU1), N307_11994 (A0A093GEW4), N307_01724 (A0A093GFD8), N307_10330 (A0A093GFJ3), N307_12923 (A0A093GFJ5), N307_09070 (A0A093GG31), N307_07779 (A0A093GG96), N307_04576 (A0A093GGK7), N307_07231 (A0A093GGS8), N307_14532 (A0A093GJ31), N307_12211 (A0A093GJ49), N307_12607 (A0A093GJG7), N307_09192 (A0A093GJK0), N307_00660 (A0A093GKQ2), N307_12022 (A0A093GKQ8), N307_08308 (A0A093GKS5), N307_07801 (A0A093GL50), N307_00568 (A0A093GLP9), N307_11373 (A0A093GM33), N307_03651 (A0A093GM77), N307_03684 (A0A093GMA3), N307_04702 (A0A093GN74), N307_02237 (A0A093GNE4), N307_12459 (A0A093GPN9), N307_01474 (A0A093GPS7), N307_09896 (A0A093GQX5), N307_01465 (A0A093GSG9), N307_02743 (A0A093GSH2), N307_02579 (A0A093GTR2), N307_14828 (A0A093GU11), N307_11526 (A0A093GU28), N307_03665 (A0A093GUA3), N307_02077 (A0A093GVH0), N307_03303 (A0A093GWB6), N307_03975 (A0A093GWN9), N307_15052 (A0A093GWP2), N307_15055 (A0A093GZA4), N307_08505 (A0A093GZI0), N307_01456 (A0A093GZP8), N307_02410 (A0A093H0P2), N307_03724 (A0A093H1J7), N307_07581 (A0A093H1W8), N307_12552 (A0A093H5X8), N307_07997 (A0A093HDZ3), N307_01018 (A0A093HEK7), N307_12857 (A0A093I352), N307_10092 (A0A093I3D7), N307_03756 (A0A093I3X0), N307_11765 (A0A093I618), N307_01143 (A0A093I748), N307_11028 (A0A093IDI5), N307_07249 (A0A093IGZ5), N307_08124 (A0A093IH69), N307_11644 (A0A093IHH0), N307_09300 (A0A093IKB2), N307_03205 (A0A093ILJ4), N307_08991 (A0A093IN98), N307_02886 (A0A093INX4), N307_03260 (A0A093IQ37), N307_09419 (A0A093IR01), N307_03600 (A0A093IUI8), N307_06245 (A0A093IV84), N307_08463 (A0A093J274), N307_04861 (A0A093J387), N307_01020 (A0A093JEY7)
